A KEGG organism pathway
Organism: Bucephala clangula (common goldeneye) (Eukaryotes > Animals > Birds > Anseriformes)
Projected from a reference pathway through KEGG orthologs, so not all of it need apply to this organism.
Only part of this genome's gene assignments is listed here.

[Interactions and regulation (reference wiring, genes placed by orthology)]
  3',5'-Cyclic AMP activates RAPGEF2 and PRKACB.
  RAPGEF2 activates NRAS/RRAS2/MRAS.
  NRAS/RRAS2/MRAS activates RAF1.
  RAF1 phosphorylates MAP2K2.
  MAP2K2 phosphorylates MAPK1.
  MAPK1 binds LAMTOR3.
  MAPK1 phosphorylates MAPT, PLA2G4F group (PLA2G4F, PLA2G4A, LOC308444195, LOC308444293, LOC308444294, LOC308444346, LOC308444347, LOC308444348, LOC308445049), MKNK1/MKNK2, RPS6KA2 group (RPS6KA2, RPS6KA6, RPS6KA3, RPS6KA1), ELK4 and the complex of MYC + MAX.
  LAMTOR3 binds MAP2K2.
  RPS6KA2 group phosphorylates ATF4.
  MKNK1/MKNK2 phosphorylates ATF4.
  PRKACB phosphorylates RAP1B.
  Diacylglycerol activates PRKCA/PRKCB and PRKACB.
  PRKCA/PRKCB phosphorylates NRAS/RRAS2/MRAS and RAF1.
  MAP3K14 acts indirectly on NFKB1/NFKB2/RELA.
  MAP3K14 phosphorylates CHUK/IKBKB.
  CHUK/IKBKB acts indirectly on NFKB1/NFKB2/RELA.
  CACNA1B group (CACNA1B, CACNA1C, CACNA1D, CACNA1E, CACNA1S, CACNA2D3, CACNG1, CACNG3) is linked to RASGRF1/RASGRF2 via Calcium cation.
  RASGRF1/RASGRF2 activates NRAS/RRAS2/MRAS.
  EGF group (EGF, AREG, FGF1, FGF5, FGF20, FGF9, FGF4, FGF3, FGF6, FGF8, FGF7, FGF18, FGF22, FGF17, FGF10, FGF23, NGF, NTF3, INS, IGF1, IGF2, PDGFA, PDGFC, PDGFD, CSF1, KITLG, PGF, VEGFD, VEGFC, HGF, ANGPT1, ANGPT2, EFNA5, ARTN, LOC308454227, LOC308454314) activates EGFR group (EGFR, ERBB3, ERBB4, FGFR1, FGFR2, FGFR3, FGFR4, NGFR, NTRK1, NTRK2, IGF1R, PDGFRA, PDGFRB, CSF1R, FLT3, FLT1, FLT4, KDR, MET, EPHA2, RET, LOC308449001).
  GNG12 activates RASA2.
  RASA2 inhibits NRAS/RRAS2/MRAS.
  SOS1/SOS2 binds GRB2.
  SOS1/SOS2 activates NRAS/RRAS2/MRAS.
  GRB2 binds EGFR group.
  NF1 inhibits NRAS/RRAS2/MRAS.
  RASA1 inhibits NRAS/RRAS2/MRAS.
  PTPN5/DUSP3 inhibits MAPK1 by dephosphorylation.
  DUSP1 group (DUSP1, DUSP16, DUSP4, DUSP8, DUSP5, DUSP7) inhibits MAPK1 by dephosphorylation.
  HSPA8 inhibits MAPK10/MAPK8/MAPK9.
  MAPK10/MAPK8/MAPK9 binds CRKL/CRK.
  MAPK10/MAPK8/MAPK9 phosphorylates FOS and JUND.
  MAPK10/MAPK8/MAPK9 inhibits NFATC1 and NFATC3 by phosphorylation.
  PPP3CA group (PPP3CA, PPP3CB, PPP3CC, PPP3R1) dephosphorylates NFATC1 and NFATC3.
  ELK4 induces expression of FOS.
  CDC42/RAC2 activates PAK2.
  PPM1A inhibits MAP2K3 and MAP2K4 by dephosphorylation.
  MAP2K4 binds CRKL/CRK and ARRB1.
  MAP2K4 phosphorylates MAPK10/MAPK8/MAPK9.
  MAP2K3 phosphorylates MAPK11 group (MAPK11, MAPK12, MAPK13, MAPK14).
  MAPK11 group phosphorylates ELK4, DDIT3/LOC308453986, MAX, MEF2C, MAPKAPK5 and CDC25B.
  MAPK8IP1 binds MAPK10/MAPK8/MAPK9.
  DUSP16 group (DUSP16, DUSP4, DUSP8, DUSP5, DUSP7) inhibits MAPK10/MAPK8/MAPK9 and MAPK11 group by dephosphorylation.
  LOC308453603 activates IL1RAP/LOC308440800.
  IL1RAP/LOC308440800 activates MYD88.
  MYD88 activates IRAK4.
  FASLG activates FAS.
  TNFRSF1A is linked to TRADD (relation type not given).
  TRADD activates TRAF2.
  TRADD indirectly activates CASP3.
  CASP3 activates STK4 and PAK2.
  TRAF2 activates MAP3K5 and TAB1.
  MAP3K5 phosphorylates MAP2K3.
  AKT1/AKT3 inhibits MAP3K5 and MAP2K4 by phosphorylation.
  PTPN5/DUSP3 inhibits MAPK10/MAPK8/MAPK9 and MAPK11 group by dephosphorylation.
  GADD45A/GADD45B/GADD45G activates MAP3K4.
  MAP3K4 activates MAP2K3 by phosphorylation.
  PPP5C inhibits MAP3K5 by dephosphorylation.

[Genes]
  CASP3 (308443115): caspase 3 [K02187; EC 3.4.22.56]
  NFKB1 (308443135): nuclear factor NF-kappa-B p105 subunit [K02580]
  NGF (308452773): nerve growth factor, beta [K02582]
  NGFR (308453085): tumor necrosis factor receptor superfamily member 16 [K02583]
  PRKCA (308450791): classical protein kinase C alpha type [K02677; EC 2.7.11.13]
  SOS1 (308440575): son of sevenless [K03099]
  SOS2 (308444961): son of sevenless [K03099]
  TNFRSF1A (308442946): tumor necrosis factor receptor superfamily member 1A [K03158]
  TRADD (308448328): tumor necrosis factor receptor type 1-associated DEATH domain protein [K03171]
  TRAF2 (308451263): TNF receptor-associated factor 2 [K03173; EC 2.3.2.27]
  NTRK1 (308454134): neurotrophic tyrosine kinase receptor type 1 [K03176; EC 2.7.10.1]
  HSPA8 (308452180): heat shock 70kDa protein 1/6/8 [K03283]
  PRKACB (308446870): protein kinase A [K04345; EC 2.7.11.11]
  GNG12 (308446989): guanine nucleotide-binding protein G(I)/G(S)/G(O) subunit gamma-12 [K04347]
  PPP3CA (308442520): serine/threonine-protein phosphatase 2B catalytic subunit [K04348; EC 3.1.3.16]
  PPP3CB (308446339): serine/threonine-protein phosphatase 2B catalytic subunit [K04348; EC 3.1.3.16]
  PPP3CC (308453743): serine/threonine-protein phosphatase 2B catalytic subunit [K04348; EC 3.1.3.16]
  RASGRF1 (308448062): Ras-specific guanine nucleotide-releasing factor 1 [K04349]
  RASA1 (308454935): Ras GTPase-activating protein 1 [K04352]
  NTF3 (308442310): neurotrophin 3 [K04356]
  EGF (308442839): epidermal growth factor [K04357]
  FGF5 (308442719): fibroblast growth factor [K04358]
  FGF20 (308443033): fibroblast growth factor [K04358]
  FGF9 (308443153): fibroblast growth factor [K04358]
  FGF4 (308444543): fibroblast growth factor [K04358]
  FGF3 (308444684): fibroblast growth factor [K04358]
  FGF6 (308445186): fibroblast growth factor [K04358]
  FGF8 (308446183): fibroblast growth factor [K04358]
  FGF7 (308447877): fibroblast growth factor [K04358]
  FGF18 (308449244): fibroblast growth factor [K04358]
  FGF22 (308453495): fibroblast growth factor [K04358]
  FGF17 (308453612): fibroblast growth factor [K04358]
  FGF10 (308455649): fibroblast growth factor [K04358]
  PDGFA (308449548): platelet-derived growth factor subunit A [K04359]
  NTRK2 (308455492): neurotrophic tyrosine kinase receptor type 2 [K04360; EC 2.7.10.1]
  EGFR (308443565): epidermal growth factor receptor [K04361; EC 2.7.10.1]
  FGFR1 (308453734): fibroblast growth factor receptor 1 [K04362; EC 2.7.10.1]
  PDGFRA (308442576): platelet-derived growth factor receptor alpha [K04363; EC 2.7.10.1]
  GRB2 (308450923): growth factor receptor-bound protein 2 [K04364]
  RAF1 (308447770): RAF proto-oncogene serine/threonine-protein kinase [K04366; EC 2.7.11.1]
  MAP2K2 (308453367): mitogen-activated protein kinase kinase 2 [K04369; EC 2.7.12.2]
  LAMTOR3 (308442894): ragulator complex protein LAMTOR3 [K04370]
  MAPK1 (308450665): mitogen-activated protein kinase 1/3 [K04371; EC 2.7.11.24]
  MKNK1 (308446544): MAP kinase interacting serine/threonine kinase [K04372; EC 2.7.11.1]
  MKNK2 (308453437): MAP kinase interacting serine/threonine kinase [K04372; EC 2.7.11.1]
  RPS6KA2 (308440632): ribosomal protein S6 kinase alpha-1/2/3/6 [K04373; EC 2.7.11.1]
  RPS6KA6 (308448967): ribosomal protein S6 kinase alpha-1/2/3/6 [K04373; EC 2.7.11.1]
  RPS6KA3 (308450212): ribosomal protein S6 kinase alpha-1/2/3/6 [K04373; EC 2.7.11.1]
  RPS6KA1 (308452450): ribosomal protein S6 kinase alpha-1/2/3/6 [K04373; EC 2.7.11.1]
  ATF4 (308441579): cyclic AMP-dependent transcription factor ATF-4 [K04374]
  ELK4 (308452825): ETS domain-containing protein Elk-4 [K04376]
  MYC (308441005): Myc proto-oncogene protein [K04377]
  FOS (308444505): proto-oncogene protein c-fos [K04379]
  MAPT (308453149): microtubule-associated protein tau [K04380]
  LOC308440800 (308440800): interleukin 1 receptor type I [K04386]
  FASLG (308446869): tumor necrosis factor ligand superfamily member 6 [K04389]
  FAS (308446037): tumor necrosis factor receptor superfamily member 6 [K04390]
  CDC42 (308452032): cell division control protein 42 [K04393]
  GADD45A (308446761): growth arrest and DNA-damage-inducible protein [K04402]
  GADD45B (308453384): growth arrest and DNA-damage-inducible protein [K04402]
  GADD45G (308454964): growth arrest and DNA-damage-inducible protein [K04402]
  TAB1 (308442490): TAK1-binding protein 1 [K04403]
  TAB2 (308456655): TAK1-binding protein 2 [K04404]
  MAP4K3 (308457234): mitogen-activated protein kinase kinase kinase kinase 3 [K04406; EC 2.7.11.1]
  PAK2 (308447415): p21-activated kinase 2 [K04410; EC 2.7.11.1]
  STK4 (308450168): serine/threonine kinase 4 [K04411]
  MAP3K9 (308445205): mitogen-activated protein kinase kinase kinase 9 [K04417; EC 2.7.11.25]
  MAP3K5 (308452619): mitogen-activated protein kinase kinase kinase 5 [K04426; EC 2.7.11.25]
  MAP3K4 (308453010): mitogen-activated protein kinase kinase kinase 4 [K04428; EC 2.7.11.25]
  MAP2K4 (308450842): mitogen-activated protein kinase kinase 4 [K04430; EC 2.7.12.2]
  MAP2K3 (308449919): mitogen-activated protein kinase kinase 3 [K04432; EC 2.7.12.2]
  MAPK8IP1 (308444584): mitogen-activated protein kinase 8 interacting protein 1 [K04434]
  CRKL (308450611): C-crk adapter molecule crk [K04438]
  CRK (308451569): C-crk adapter molecule crk [K04438]
  ARRB1 (308445331): beta-arrestin [K04439]
  MAPK10 (308442578): mitogen-activated protein kinase 8/9/10 (c-Jun N-terminal kinase) [K04440; EC 2.7.11.24]
  MAPK8 (308446074): mitogen-activated protein kinase 8/9/10 (c-Jun N-terminal kinase) [K04440; EC 2.7.11.24]
  MAPK9 (308449251): mitogen-activated protein kinase 8/9/10 (c-Jun N-terminal kinase) [K04440; EC 2.7.11.24]
  MAPK11 (308442020): p38 MAP kinase [K04441; EC 2.7.11.24]
  MAPK12 (308442021): p38 MAP kinase [K04441; EC 2.7.11.24]
  MAPK13 (308452598): p38 MAP kinase [K04441; EC 2.7.11.24]
  MAPK14 (308452785): p38 MAP kinase [K04441; EC 2.7.11.24]
  MAPKAPK5 (308450535): mitogen-activated protein kinase-activated protein kinase 5 [K04442; EC 2.7.11.1]
  NFATC1 (308443661): nuclear factor of activated T-cells, cytoplasmic 1 [K04446]
  JUND (308453203): transcription factor jun-D [K04449]
  DDIT3 (308453984): DNA damage-inducible transcript 3 [K04452]
  LOC308453986 (308453986): DNA damage-inducible transcript 3 [K04452]
  MAX (308445245): Max protein [K04453]
  MEF2C (308455569): MADS-box transcription enhancer factor 2C [K04454]
  AKT1 (308444513): RAC serine/threonine-protein kinase [K04456; EC 2.7.11.1]
  AKT3 (308456898): RAC serine/threonine-protein kinase [K04456; EC 2.7.11.1]
  PPM1A (308444772): protein phosphatase 1A [K04457; EC 3.1.3.16]
  DUSP16 (308441943): dual specificity protein phosphatase [K04459; EC 3.1.3.16, 3.1.3.48]
  DUSP4 (308442592): dual specificity protein phosphatase [K04459; EC 3.1.3.16, 3.1.3.48]
  DUSP8 (308444333): dual specificity protein phosphatase [K04459; EC 3.1.3.16, 3.1.3.48]
  DUSP5 (308446198): dual specificity protein phosphatase [K04459; EC 3.1.3.16, 3.1.3.48]
  DUSP7 (308447725): dual specificity protein phosphatase [K04459; EC 3.1.3.16, 3.1.3.48]
  PPP5C (308454498): serine/threonine-protein phosphatase 5 [K04460; EC 3.1.3.16]
  PPM1B (308457111): protein phosphatase 1B [K04461; EC 3.1.3.16]
  MAPK7 (308454580): mitogen-activated protein kinase 7 [K04464; EC 2.7.11.24]
  MAP3K14 (308453052): mitogen-activated protein kinase kinase kinase 14 [K04466; EC 2.7.11.25]
  CHUK (308446342): inhibitor of nuclear factor kappa-B kinase subunit alpha [K04467; EC 2.7.11.10]
  NLK (308451508): nemo like kinase [K04468; EC 2.7.11.24]
  NFKB2 (308446287): nuclear factor of kappa light polypeptide gene enhancer in B-cells 2 [K04469]
  LOC308453603 (308453603): interleukin 1 beta [K04519]
  INS (308444561): insulin [K04526]
  IL1RAP (308447176): interleukin 1 receptor accessory protein [K04723]
  MYD88 (308443859): myeloid differentiation primary response protein MyD88 [K04729]
  IRAK4 (308441888): interleukin-1 receptor-associated kinase 4 [K04733; EC 2.7.11.1]
  RELA (308454846): transcription factor p65 [K04735]
  CACNA1B (308451192): voltage-dependent calcium channel N type alpha-1B [K04849]
  CACNA1C (308442264): voltage-dependent calcium channel L type alpha-1C [K04850]
  CACNA1D (308447706): voltage-dependent calcium channel L type alpha-1D [K04851]
  CACNA1E (308446524): voltage-dependent calcium channel R type alpha-1E [K04852]
  CACNA1S (308452640): voltage-dependent calcium channel L type alpha-1S [K04857]
  CACNA2D3 (308447851): voltage-dependent calcium channel alpha-2/delta-3 [K04860]
  CACNG1 (308451064): voltage-dependent calcium channel gamma-1 [K04866]
  CACNG3 (308449633): voltage-dependent calcium channel gamma-3 [K04868]
  ERBB3 (308453825): receptor tyrosine-protein kinase erbB-3 [K05084; EC 2.7.10.1]
  ERBB4 (308445450): receptor tyrosine-protein kinase erbB-4 [K05085; EC 2.7.10.1]
  IGF1R (308448146): insulin-like growth factor 1 receptor [K05087; EC 2.7.10.1]
  PDGFRB (308449454): platelet-derived growth factor receptor beta [K05089; EC 2.7.10.1]
  CSF1R (308449141): macrophage colony-stimulating factor 1 receptor [K05090; EC 2.7.10.1]
  FLT3 (308456918): fms-related tyrosine kinase 3 [K05092; EC 2.7.10.1]
  FGFR2 (308446043): fibroblast growth factor receptor 2 [K05093; EC 2.7.10.1]
  FGFR3 (308443050): fibroblast growth factor receptor 3 [K05094; EC 2.7.10.1]
  FGFR4 (308449382): fibroblast growth factor receptor 4 [K05095; EC 2.7.10.1]
  LOC308449001 (308449001): FMS-like tyrosine kinase 1 [K05096; EC 2.7.10.1]
  FLT1 (308449203): FMS-like tyrosine kinase 1 [K05096; EC 2.7.10.1]
  FLT4 (308449452): FMS-like tyrosine kinase 4 [K05097; EC 2.7.10.1]
  KDR (308442562): kinase insert domain protein receptor [K05098; EC 2.7.10.1]
  MET (308441967): proto-oncogene tyrosine-protein kinase Met [K05099; EC 2.7.10.1]
  EPHA2 (308451908): Eph receptor A2 [K05103; EC 2.7.10.1]
  RET (308445971): proto-oncogene tyrosine-protein kinase Ret [K05126; EC 2.7.10.1]
  VEGFD (308441409): vascular endothelial growth factor C/D [K05449]
  VEGFC (308443284): vascular endothelial growth factor C/D [K05449]
  PDGFC (308442696): platelet derived growth factor C/D [K05450]
  PDGFD (308445770): platelet derived growth factor C/D [K05450]
  CSF1 (308452806): macrophage colony-stimulating factor 1 [K05453]
  IGF1 (308442049): insulin-like growth factor 1 [K05459]
  HGF (308441863): hepatocyte growth factor [K05460]
  KITLG (308442400): KIT ligand [K05461]
  LOC308454227 (308454227): ephrin-A [K05462]
  LOC308454314 (308454314): ephrin-A [K05462]
  EFNA5 (308455163): ephrin-A [K05462]
  ANGPT1 (308440785): angiopoietin 1 [K05465]
  ANGPT2 (308440478): angiopoietin 2 [K05466]
  CDC25B (308442672): M-phase inducer phosphatase 2 [K05866; EC 3.1.3.48]
  PPP3R1 (308457074): serine/threonine-protein phosphatase 2B regulatory subunit [K06268]
  IKBKB (308453702): inhibitor of nuclear factor kappa-B kinase subunit beta [K07209; EC 2.7.11.10]
  NRAS (308452780): GTPase NRas [K07828]
  RRAS2 (308444895): Ras-related protein R-Ras2 [K07830]
  MRAS (308445330): Ras-related protein M-Ras [K07831]
  RAP1B (308442182): Ras-related protein Rap-1B [K07836]
  RAC2 (308441679): Ras-related C3 botulinum toxin substrate 2 [K07860]
  RAPGEF2 (308442996): Rap guanine nucleotide exchange factor 2 [K08018]
  NF1 (308451634): neurofibromin 1 [K08052]
  RASA2 (308447344): Ras GTPase-activating protein 2 [K08053]
  AREG (308442720): amphiregulin [K09782]
  RASGRF2 (308455559): Ras-specific guanine nucleotide-releasing factor 2 [K12326]
  TGFB3 (308444192): transforming growth factor beta-3 [K13377]
  IGF2 (308444764): insulin-like growth factor 2 [K13769]
  LOC308444195 (308444195): cytosolic phospholipase A2 [K16342; EC 3.1.1.4]
  PLA2G4F (308444292): cytosolic phospholipase A2 [K16342; EC 3.1.1.4]
  LOC308444293 (308444293): cytosolic phospholipase A2 [K16342; EC 3.1.1.4]
  LOC308444294 (308444294): cytosolic phospholipase A2 [K16342; EC 3.1.1.4]
  LOC308444346 (308444346): cytosolic phospholipase A2 [K16342; EC 3.1.1.4]
  LOC308444347 (308444347): cytosolic phospholipase A2 [K16342; EC 3.1.1.4]
  LOC308444348 (308444348): cytosolic phospholipase A2 [K16342; EC 3.1.1.4]
  LOC308445049 (308445049): cytosolic phospholipase A2 [K16342; EC 3.1.1.4]
  PLA2G4A (308446739): cytosolic phospholipase A2 [K16342; EC 3.1.1.4]
  PGF (308444197): placenta growth factor [K16859]
  NFATC3 (308448582): nuclear factor of activated T-cells, cytoplasmic 3 [K17333]
  DUSP3 (308453194): dual specificity protein phosphatase 3 [K17614; EC 3.1.3.16, 3.1.3.48]
  PTPN5 (308444528): tyrosine-protein phosphatase non-receptor type 5 [K18018; EC 3.1.3.48]
  FGF1 (308449344): fibroblast growth factor 1 [K18496]
  PRKCB (308449871): classical protein kinase C beta type [K19662; EC 2.7.11.13]
  DUSP1 (308449178): dual specificity protein phosphatase 1 [K21278; EC 3.1.3.16, 3.1.3.48]
  FGF23 (308457286): fibroblast growth factor 23 [K22428]
  ARTN (308446690): artemin [K25415]

The pathway described above: MAPK signaling pathway - Bucephala clangula (common goldeneye)
KEGG pathway bcla04010
Class: Environmental Information Processing > Signal transduction
